Organism: Novacetimonas cocois. Proteins placed by automatic annotation (unreviewed entries).

Member: glucosamine-1-phosphate N-acetyltransferase (EC 2.3.1.157); UDP-N-acetylglucosamine diphosphorylase (EC 2.7.7.23). Genes: glmU (NJLHNGOC_01955, A0A365Z0B9)
  alpha-D-glucosamine 1-phosphate + acetyl-CoA = N-acetyl-alpha-D-glucosamine 1-phosphate + CoA + H(+) [RHEA:13725]
  N-acetyl-alpha-D-glucosamine 1-phosphate + UTP + H(+) = UDP-N-acetyl-alpha-D-glucosamine + diphosphate [RHEA:13509]
Member: UDP-3-O-(3-hydroxymyristoyl)glucosamine N-acyltransferase (EC 2.3.1.191). Genes: lpxD (NJLHNGOC_02815, A0A365Z206)
  a UDP-3-O-[(3R)-3-hydroxyacyl]-alpha-D-glucosamine + a (3R)-hydroxyacyl-[ACP] = a UDP-2-N,3-O-bis[(3R)-3-hydroxyacyl]-alpha-D-glucosamine + holo-[ACP] + H(+) [RHEA:53836]
Member: lipid-A-disaccharide synthase (EC 2.4.1.182). Genes: lpxB (NJLHNGOC_13575, A0A365YRD6)
  a lipid X + a UDP-2-N,3-O-bis[(3R)-3-hydroxyacyl]-alpha-D-glucosamine = a lipid A disaccharide + UDP + H(+) [RHEA:67828]

Pathway: LPS lipid A biosynthesis (bacterial outer membrane biogenesis) in Novacetimonas cocois.
